CUX2: predicted functional interactions
Reactome functional interaction network. Organism: Homo sapiens.

CUX2 has a predicted functional interaction (classifier score) with CUX1 (0.93).